Cell cycle - Caulobacter - Celeribacter ethanolicus
KEGG pathway ceh04112
Organism: Celeribacter ethanolicus (Prokaryotes > Bacteria > Alphaproteobacteria > Celeribacter)
Derived from the reference map by orthology, which does not show that the pathway is active here.
Class: Cellular Processes > Cell growth and death

## Interactions and regulation (reference wiring, genes placed by orthology)
  CEW89_18270 [gcrA] represses expression of CEW89_07290 [dnaB].
  CEW89_01605 [lon] inhibits CEW89_12020 [ccrM].

## Genes
  CEW89_01605: endopeptidase La [K01338; EC 3.4.21.53]
  clpP (CEW89_00950): ATP-dependent Clp protease proteolytic subunit [K01358; EC 3.4.21.92]
  CEW89_07290: replicative DNA helicase [K02314; EC 5.6.2.3]
  CEW89_19385: diguanylate cyclase response regulator [K02488; EC 2.7.7.65]
  murG (CEW89_00090): undecaprenyldiphospho-muramoylpentapeptide beta-N-acetylglucosaminyltransferase [K02563; EC 2.4.1.227]
  CEW89_08220: hypothetical protein [K02651]
  ftsW (CEW89_00085): putative lipid II flippase FtsW [K03588; EC 2.4.99.28]
  CEW89_00130: cell division protein FtsQ [K03589]
  ftsA (CEW89_00135): cell division protein FtsA [K03590]
  rseP (CEW89_03860): regulator of sigma E protease [K11749; EC 3.4.24.-]
  CEW89_12020: modification methylase [K13581; EC 2.1.1.72]
  CEW89_18270: GcrA cell cycle regulator [K13583]
  CEW89_05315: hybrid sensor histidine kinase/response regulator [K13587; EC 2.7.13.3]
